Organism: Mus musculus (translated from human by orthology)
Evidence: text mining, prediction, high-throughput screens or automatic expansion of pathway diagrams; not curated as such by hand

Text-mined or predicted regulation:
1. Transcription factors without a cited paper, each regulates transcription of [this gene product]: Ctcf [ARACNe-GTEx, ENCODE-proximal, JASPAR, PAZAR, DoRothEA confidence B]; Egr1, Foxa1, Hnf4a, Spi1, Stat1 [PAZAR, DoRothEA confidence D]; Elf1, Rad21 [ENCODE-proximal]; Nr2c2 [ReMap, DoRothEA confidence D]

Target: Pigc
Identifier: Q9CXR4
Protein name: Phosphatidylinositol N-acetylglucosaminyltransferase subunit C